One subsystem of AGORA2 Pseudomonas aeruginosa F22031, a genome-scale metabolic model of Pseudomonas aeruginosa F22031, version 2.01: 18 reactions and 29 genes.
Reactions are grouped by the subsystem they have in other AGORA2 strains.

reaction | equation | compartment | EC | gene rule | PMID
ATP phosphoribosyltransferase | ATP + 5-Phospho-alpha-D-ribose 1-diphosphate → Diphosphate + 1-(5-Phosphoribosyl)-ATP | cytoplasm | 2.4.2.17 | Pseudomonas_aeruginosa_F22031__.RAST.CDS.1172 or (unknown gene and Pseudomonas_aeruginosa_F22031__.RAST.CDS.1708) | -
phosphoribosyl-ATP pyrophosphatase | H2O + 1-(5-Phosphoribosyl)-ATP → H+ + Diphosphate + 1-(5-Phosphoribosyl)-AMP | cytoplasm | 3.6.1.31 | Pseudomonas_aeruginosa_F22031__.RAST.CDS.1843 and Pseudomonas_aeruginosa_F22031__.RAST.CDS.1844 | -
phosphoribosyl-AMP cyclohydrolase | H2O + 1-(5-Phosphoribosyl)-AMP → 1-(5-Phosphoribosyl)-5-[(5-phosphoribosylamino)methylideneamino]imidazole-4-carboxamide | cytoplasm | 3.5.4.19 | Pseudomonas_aeruginosa_F22031__.RAST.CDS.1843 and Pseudomonas_aeruginosa_F22031__.RAST.CDS.1844 | -
1-(5-phosphoribosyl)-5-[(5-phosphoribosylamino)methylideneamino)imidazole-4-carboxamide isomerase | 1-(5-Phosphoribosyl)-5-[(5-phosphoribosylamino)methylideneamino]imidazole-4-carboxamide ⇌ 5-[(5-phospho-1-deoxyribulos-1-ylamino)methylideneamino]-1-(5-phosphoribosyl)imidazole-4-carboxamide | cytoplasm | 5.3.1.16 | Pseudomonas_aeruginosa_F22031__.RAST.CDS.1918 | -
Imidazole-glycerol-3-phosphate synthase | L-glutamine + 5-[(5-phospho-1-deoxyribulos-1-ylamino)methylideneamino]-1-(5-phosphoribosyl)imidazole-4-carboxamide → 5-Amino-1-(5-Phospho-D-ribosyl)imidazole-4-carboxamide + D-erythro-1-(Imidazol-4-yl)glycerol 3-phosphate + L-glutamate + H+ | cytoplasm | 2.4.2.- | Pseudomonas_aeruginosa_F22031__.RAST.CDS.1917 and Pseudomonas_aeruginosa_F22031__.RAST.CDS.1920 | -
imidazoleglycerol-phosphate dehydratase | D-erythro-1-(Imidazol-4-yl)glycerol 3-phosphate → H2O + 3-(Imidazol-4-yl)-2-oxopropyl phosphate | cytoplasm | 4.2.1.19 | Pseudomonas_aeruginosa_F22031__.RAST.CDS.1921 | -
Histidinol-phosphate aminotransferase (EC 2.6.1.9) | 2-Oxoglutarate + L-Histidinol phosphate ⇌ L-glutamate + 3-(Imidazol-4-yl)-2-oxopropyl phosphate | cytoplasm | 2.6.1.9 | Pseudomonas_aeruginosa_F22031__.RAST.CDS.1169 and Pseudomonas_aeruginosa_F22031__.RAST.CDS.4318 | -
Nforglu[c] amidohydrolase | H2O + N-Formyl-L-glutamate ⇌ Formate + L-glutamate | cytoplasm | 3.5.1.68 | Pseudomonas_aeruginosa_F22031__.RAST.CDS.1868 | -
histidinol-phosphatase | H2O + L-Histidinol phosphate → L-Histidinol + phosphate | cytoplasm | 3.1.3.15 | Pseudomonas_aeruginosa_F22031__.RAST.CDS.2387 or Pseudomonas_aeruginosa_F22031__.RAST.CDS.781 | -
L-histidinol:NAD+ oxidoreductase | L-Histidinol + NAD+ ⇌ H+ + L-Histidinal + NADH | cytoplasm | - | Pseudomonas_aeruginosa_F22031__.RAST.CDS.1170 | -
L-histidinal:NAD+ oxidoreductase | H2O + L-Histidinal + NAD+ → 2 H+ + L-histidine + NADH | cytoplasm | - | Pseudomonas_aeruginosa_F22031__.RAST.CDS.1170 | -
Histidase | L-histidine → Ammonium + Urocanate | cytoplasm | 4.3.1.3 | Pseudomonas_aeruginosa_F22031__.RAST.CDS.1875 or Pseudomonas_aeruginosa_F22031__.RAST.CDS.1870 | -
Urocanase | H2O + Urocanate → 4-Imidazolone-5-propanoate | cytoplasm | 4.2.1.49 | Pseudomonas_aeruginosa_F22031__.RAST.CDS.1877 | -
Imidazolonepropionase | 4-Imidazolone-5-propanoate + H2O → N-Formimidoyl-L-glutamate + H+ | cytoplasm | 3.5.2.7 | Pseudomonas_aeruginosa_F22031__.RAST.CDS.1869 | -
formimidoylglutamase | N-Formimidoyl-L-glutamate + H2O + H+ → Formamide + L-glutamate | cytoplasm | 3.5.3.8 | Pseudomonas_aeruginosa_F22031__.RAST.CDS.4308 | -
N-Formimino-L-glutamate iminohydrolase | N-Formimidoyl-L-glutamate + H2O + H+ ⇌ N-Formyl-L-glutamate + Ammonium | cytoplasm | 3.5.3.8 | Pseudomonas_aeruginosa_F22031__.RAST.CDS.1883 | -
Imidazole Acetaldeyde Dehydrogenase | H2O + imidazole-4-acetaldehyde + NAD+ → 2 H+ + imidazol-4-ylacetate + NADH | cytoplasm | 1.2.1.3 | Pseudomonas_aeruginosa_F22031__.RAST.CDS.2617 or Pseudomonas_aeruginosa_F22031__.RAST.CDS.3165 or Pseudomonas_aeruginosa_F22031__.RAST.CDS.2105 or Pseudomonas_aeruginosa_F22031__.RAST.CDS.3335 or Pseudomonas_aeruginosa_F22031__.RAST.CDS.5700 or Pseudomonas_aeruginosa_F22031__.RAST.CDS.2771 | -
iad[c] amidohydrolase | H2O + Indole-3-acetamide → indole-3-acetate + Ammonium | cytoplasm | 3.5.1.4 | Pseudomonas_aeruginosa_F22031__.RAST.CDS.4104 or Pseudomonas_aeruginosa_F22031__.RAST.CDS.3586 or Pseudomonas_aeruginosa_F22031__.RAST.CDS.3860 | -

Subsystem: Histidine metabolism